L-isoleucine biosynthesis in Roseiflexus castenholzii DSM 13941

Class: Amino-acid biosynthesis. Proteins placed by automatic annotation (unreviewed entries).

Sub-pathway: 2-oxobutanoate from pyruvate
Step 1 of 3: (R)-citramalate synthase (EC 2.3.3.21). Genes: Rcas_1551 (A7NJH4)
  pyruvate + acetyl-CoA + H2O = (3R)-citramalate + CoA + H(+) [RHEA:19045]

Sub-pathway: L-isoleucine from 2-oxobutanoate
Step 1 of 4: acetolactate synthase (EC 2.2.1.6). Genes: Rcas_1556 (A7NJH9), Rcas_1557 (A7NJI0)
  2 pyruvate + H(+) = (2S)-2-acetolactate + CO2 [RHEA:25249]
Step 4 of 4: branched-chain-amino-acid transaminase (EC 2.6.1.42). Genes: ilvE (Rcas_1550, A7NJH3), ilvE (Rcas_2479, A7NSD0)
  L-leucine + 2-oxoglutarate = 4-methyl-2-oxopentanoate + L-glutamate [RHEA:18321]
  L-isoleucine + 2-oxoglutarate = (S)-3-methyl-2-oxopentanoate + L-glutamate [RHEA:24801]
  L-valine + 2-oxoglutarate = 3-methyl-2-oxobutanoate + L-glutamate [RHEA:24813]
